Tetrahydrofolate interconversion in Vidua macroura

Class: One-carbon metabolism. Proteins placed by automatic annotation (unreviewed entries).

Member: glycine hydroxymethyltransferase (EC 2.1.2.1). Genes: Shmt1 (VIDMAC_R12764, A0A852E581)
  (6R)-5,10-methylene-5,6,7,8-tetrahydrofolate + glycine + H2O = (6S)-5,6,7,8-tetrahydrofolate + L-serine [RHEA:15481]
Member: methylenetetrahydrofolate reductase (NADPH) (EC 1.5.1.53); methylenetetrahydrofolate reductase [NAD(P)H] (EC 1.5.1.20). Genes: Mthfr (VIDMAC_R00389, A0A852E6Q0)
  (6S)-5-methyl-5,6,7,8-tetrahydrofolate + NADP(+) = (6R)-5,10-methylene-5,6,7,8-tetrahydrofolate + NADPH + H(+) [RHEA:19817]
Member: methenyltetrahydrofolate cyclohydrolase (EC 3.5.4.9); formate--tetrahydrofolate ligase (EC 6.3.4.3). Genes: Mthfd1 (VIDMAC_R07450, A0A852EF81)
  (6R)-5,10-methenyltetrahydrofolate + H2O = (6R)-10-formyltetrahydrofolate + H(+) [RHEA:23700]
  (6S)-5,6,7,8-tetrahydrofolate + formate + ATP = (6R)-10-formyltetrahydrofolate + ADP + phosphate [RHEA:20221]
Other members. Genes: Shmt2 (VIDMAC_R02533, A0A852EFX9)
